# Protein modification > lipidation > glycophosphatidylinositol (GPI) anchor addition > GPI pre-assembly > mannosyltransferase-I complex > stabilizing component PIG-X

Organism: Coffea canephora
Source: MapMan bin assignment (PLAZA 5.0)

Genes assigned to this bin (1):
- Cc08_g03230

Identifier: 18.3.4.1.3.2
Parent bin: Protein modification > lipidation > glycophosphatidylinositol (GPI) anchor addition > GPI pre-assembly > mannosyltransferase-I complex
